A KEGG organism pathway
Organism: Cryptococcus depauperatus (Eukaryotes > Fungi > Basidiomycetes > Tremellomycetes)
Derived from the reference map by orthology, which does not show that the pathway is active here.

## Reaction sequence 1 (genes listed for only part of it)
1. D-Glucose 1-phosphate => UDP-glucose. UTP + D-Glucose 1-phosphate <=> Diphosphate + UDP-glucose (R00289, EC 2.7.7.9). Catalysed by UTP--glucose-1-phosphate uridylyltransferase: L203_105578 (91089787).
2. UDP-glucose => Amylose. UDP-glucose + Amylose <=> UDP + Amylose (R00292, EC 2.4.1.11). Catalysed by glycogen synthase: L203_104684 (91088894); glycogenin: L203_101197 (91085411).
3. From the substrate of step 1: D-Glucose 1-phosphate => ADP-glucose. Reaction R00948. No gene is listed for this step.
4. ADP-glucose => Amylose. Reaction R02421. No gene is listed for this step.
5. Amylose <=> Starch (R02110, EC 2.4.1.18). Catalysed by 1,4-alpha-glucan branching enzyme: L203_103648 (91087858).

## Reaction sequence 2
1. Starch => D-Glucose 1-phosphate. Starch + Orthophosphate <=> Amylose + D-Glucose 1-phosphate (R02111, EC 2.4.1.1). Catalysed by glycogen phosphorylase: L203_106342 (91090550); glycogen debranching enzyme: L203_106314 (91090522).
2. D-Glucose 1-phosphate <=> D-Glucose 6-phosphate (R08639, EC 5.4.2.2). Catalysed by phosphoglucomutase: L203_106054 (91090262).

## Further reactions
  D-Glucose => D-Glucose 6-phosphate. ATP + D-Glucose <=> ADP + D-Glucose 6-phosphate (R00299, EC 2.7.1.1). Catalysed by hexokinase: L203_100467 (91084683), L203_102427 (91086639).
  alpha,alpha-Trehalose => D-Glucose. alpha,alpha-Trehalose + H2O <=> 2 D-Glucose (R00010, EC 3.2.1.28). Catalysed by alpha,alpha-trehalase: L203_100479 (91084695), L203_101395 (91085608).
  D-Glucose 6-phosphate <=> D-Fructose 6-phosphate (R00771, EC 5.3.1.9). Catalysed by glucose-6-phosphate isomerase: L203_101875 (91086087).
  UDP-glucose + D-Glucose 6-phosphate => alpha,alpha'-Trehalose 6-phosphate. UDP-glucose + alpha-D-Glucose 6-phosphate <=> UDP + alpha,alpha'-Trehalose 6-phosphate (R02737, EC 2.4.1.15). Catalysed by trehalose 6-phosphate synthase: L203_101196 (91085410); trehalose 6-phosphate synthase/phosphatase: L203_100457 (91084673).
  alpha,alpha'-Trehalose 6-phosphate => alpha,alpha-Trehalose. alpha,alpha'-Trehalose 6-phosphate + H2O <=> alpha,alpha-Trehalose + Orthophosphate (R02778, EC 3.1.3.12). Catalysed by trehalose 6-phosphate synthase/phosphatase: L203_100457.
  Cellobiose => D-Glucose. Cellobiose + H2O <=> 2 D-Glucose (R00306, EC 3.2.1.21). Catalysed by beta-glucosidase: L203_100529 (91084745).
  Cellulose => Cellodextrin. Cellulose + H2O <=> Cellulose + Cellodextrin (R11307, EC 3.2.1.4). Catalysed by endoglucanase: L203_102362 (91086574), L203_102794 (91087005).
  Cellodextrin => Cellobiose + D-Glucose. Cellodextrin + (n-2) H2O <=> (n-2) D-Glucose + Cellobiose (R02887, EC 3.2.1.21). Catalysed by beta-glucosidase: L203_100529.
  Cellodextrin <=> Cellobiose (R11308, EC 3.2.1.4). Catalysed by endoglucanase: L203_102362, L203_102794.
  Starch <=> Dextrin + Maltose (R02112, EC 3.2.1.1). Catalysed by alpha-amylase: L203_101050 (91085264), L203_101161 (91085375), L203_102563 (91086775), L203_103339 (91087550).
  Maltose => D-Glucose. Maltose + H2O <=> 2 D-Glucose (R00028, EC 3.2.1.20). Catalysed by alpha-glucosidase: L203_104108 (91088318).
  Maltodextrin => Maltose. Maltodextrin + H2O <=> Maltose (R11262, EC 3.2.1.1). Catalysed by alpha-amylase: L203_101050, L203_101161, L203_102563, L203_103339.
  Sucrose => D-Glucose + D-Fructose. Sucrose + H2O <=> D-Fructose + D-Glucose (R00801, EC 3.2.1.20). Catalysed by alpha-glucosidase: L203_104108.
  D-Fructose => D-Fructose 6-phosphate. ATP + D-Fructose <=> ADP + D-Fructose 6-phosphate (R00760, EC 2.7.1.1). Catalysed by hexokinase: L203_100467, L203_102427.
  UDP-glucose => 1,3-beta-D-Glucan. UDP-glucose + 1,3-beta-D-Glucan <=> UDP + 1,3-beta-D-Glucan (R03118, EC 2.4.1.34). Catalysed by 1,3-beta-glucan synthase: L203_106441 (91090649).
  1,3-beta-D-Glucan => D-Glucose. 1,3-beta-D-Glucan + H2O <=> D-Glucose + 1,3-beta-D-Glucan (R00308, EC 3.2.1.58). Catalysed by glucan 1,3-beta-glucosidase: L203_100861 (91085075), L203_101098 (91085312), L203_103601 (91087812), L203_104658 (91088868), L203_106041 (91090249), L203_106304 (91090512).
  beta-D-Glucoside => D-Glucose. beta-D-Glucoside + H2O <=> D-Glucose + ROH (R03527, EC 3.2.1.21). Catalysed by beta-glucosidase: L203_100529.

Name of this pathway: Starch and sucrose metabolism - Cryptococcus depauperatus
KEGG pathway cdep00500
Class: Metabolism > Carbohydrate metabolism

## Modules complete in this genome
  Glycogen degradation, glycogen => glucose-6P (M00855)
  Glycogen biosynthesis, glucose-1P => glycogen/starch (M00854)
